Teichoic acid biosynthesis - Candidatus Campylobacter infans
KEGG pathway cinf00552
Organism: Candidatus Campylobacter infans (Prokaryotes > Bacteria > Campylobacterota > Campylobacter)
Derived from the reference map by orthology, which does not show that the pathway is active here.
Class: Metabolism > Glycan biosynthesis and metabolism

Teichoic acids (TAs) are a class of cell surface glycopolymers found in the cell wall of Gram-positive bacteria. They are anionic polymers consisting of glycerol phosphate (GroP) or ribitol phosphate (RboP) repeat units linked by phosphodiester bonds. There are two types of teichoic acids: wall teichoic acid (WTA), which is attached to peptidoglycan by a disaccharide linkage unit, and lipoteichoic acid (LTA), which is attached to the plasma membrane by the Glc-DAG anchor. The repat units of both WTA and LTA may further be modified by glycosyl residues and/or D-alanine esters, generating structural variations.

Reactions:
* di-trans,poly-cis-Undecaprenyl diphosphate => di-trans,poly-cis-Undecaprenyl phosphate. di-trans,poly-cis-Undecaprenyl diphosphate + H2O <=> di-trans,poly-cis-Undecaprenyl phosphate + Orthophosphate (R05627, EC 3.6.1.27). Catalysed by undecaprenyl-diphosphatase: bacA (CINF_1292).
